(R)-pantothenate biosynthesis in Saccharopolyspora spinosa

Class: Cofactor biosynthesis. Proteins placed by automatic annotation (unreviewed entries).

Sub-pathway: (R)-pantoate from 3-methyl-2-oxobutanoate
Step 1 of 2: 3-methyl-2-oxobutanoate hydroxymethyltransferase (EC 2.1.2.11). Genes: panB (A8926_2783, A0A2N3XWQ5)
  (6R)-5,10-methylene-5,6,7,8-tetrahydrofolate + 3-methyl-2-oxobutanoate + H2O = 2-dehydropantoate + (6S)-5,6,7,8-tetrahydrofolate [RHEA:11824]
Step 2 of 2: 2-dehydropantoate 2-reductase (EC 1.1.1.169). Genes: A8926_2997 (A0A2N3XXB4)
  (R)-pantoate + NADP(+) = 2-dehydropantoate + NADPH + H(+) [RHEA:16233]

Sub-pathway: beta-alanine from L-aspartate
Step 1 of 1: aspartate 1-decarboxylase (EC 4.1.1.11). Genes: panD (A8926_1433, A0A2N3XT42)
  L-aspartate + H(+) = beta-alanine + CO2 [RHEA:19497]

Sub-pathway: (R)-pantothenate from (R)-pantoate and beta-alanine
Step 1 of 1: pantoate--beta-alanine ligase (AMP-forming) (EC 6.3.2.1). Genes: panC (A8926_1432, A0A2N3XT89), panC (A8926_6059, A0A2N3Y587)
  (R)-pantoate + beta-alanine + ATP = (R)-pantothenate + AMP + diphosphate + H(+) [RHEA:10912]
